One subsystem of EMBL GEMs Ekhidna lutea DSM 19307, a genome-scale metabolic model of Ekhidna lutea DSM 19307: 19 reactions and 23 genes.
The model file names no subsystems; reactions are grouped by the subsystem or pathway that their identifiers have in BiGG, VMH, KEGG or MetaCyc, so a group may be only a fragment of its pathway.

reaction | equation | compartment | EC | gene rule | PMID
Alcohol dehydrogenase (ethanol, NADP) | Ethanol + NADP+ ⇌ Acetaldehyde + H+ + NADPH | cytosol | 1.1.1.1, 1.1.1.184, 1.1.1.2 | WP_089357379.1 | -
Enolase | D-Glycerate 2-phosphate ⇌ H2O + Phosphoenolpyruvate | cytosol | 4.2.1.11 | WP_089356826.1 | -
Pyruvate kinase | ADP + H+ + Phosphoenolpyruvate → ATP + Pyruvate | cytosol | 2.7.1.40 | WP_089358161.1 or WP_089358164.1 | -
Pyruvate dehydrogenase | CoA + NAD+ + Pyruvate → Acetyl-CoA + CO2 + NADH | cytosol | 2.3.1.12 | WP_089355079.1 and WP_089357099.1 and WP_089357454.1 and WP_089357917.1 | -
Glycine-cleavage complex | NAD+ + Dihydrolipolprotein → H+ + NADH + Lipoylprotein | cytosol | 1.8.1.4 | WP_089357454.1 or WP_089358232.1 | -
Hexokinase (D-glucose:ATP) | ATP + D-Glucose → ADP + D-Glucose 6-phosphate + H+ | cytosol | 2.7.1.2 | WP_089358092.1 | -
Glucose-6-phosphate isomerase | D-Glucose 6-phosphate ⇌ D-Fructose 6-phosphate | cytosol | 5.3.1.9 | WP_089358364.1 | -
Phosphofructokinase | ATP + D-Fructose 6-phosphate → ADP + D-Fructose 1,6-bisphosphate + H+ | cytosol | 2.7.1.11 | WP_089358091.1 | -
Fructose-bisphosphate aldolase | D-Fructose 1,6-bisphosphate ⇌ Dihydroxyacetone phosphate + Glyceraldehyde 3-phosphate | cytosol | 4.1.2.13 | WP_089357898.1 | -
Triose-phosphate isomerase | Dihydroxyacetone phosphate ⇌ Glyceraldehyde 3-phosphate | cytosol | 5.3.1.1 | WP_089355117.1 or WP_089357079.1 | -
Glyceraldehyde-3-phosphate dehydrogenase | Glyceraldehyde 3-phosphate + NAD+ + Phosphate ⇌ 3-Phospho-D-glyceroyl phosphate + H+ + NADH | cytosol | 1.2.1.59 | WP_089358067.1 | -
Glyceraldehyde-3-phosphate dehydrogenase (NAD(P)+) (phosphorylating) | 3-Phospho-D-glyceroyl phosphate + H+ + NADPH → Glyceraldehyde 3-phosphate + NADP+ + Phosphate | cytosol | 1.2.1.59 | WP_089358067.1 | -
Phosphoglycerate kinase | 3-Phospho-D-glycerate + ATP ⇌ 3-Phospho-D-glyceroyl phosphate + ADP | cytosol | 2.7.2.3 | WP_089357079.1 | -
Fructose-bisphosphatase | D-Fructose 1,6-bisphosphate + H2O → D-Fructose 6-phosphate + Phosphate | cytosol | 3.1.3.11 | WP_089356944.1 | -
PEPCK re | GTP + Oxaloacetate → CO2 + GDP + Phosphoenolpyruvate | cytosol | 4.1.1.32 | WP_089358029.1 | -
Phosphoglycerate mutase | D-Glycerate 2-phosphate ⇌ 3-Phospho-D-glycerate | cytosol | 5.4.2.12 | WP_089355085.1 or WP_089355740.1 or WP_089356275.1 | -
Glycogen phosphorylase | Glycogen + Phosphate → D-Glucose 1-phosphate | cytosol | - | - | -
Glucose-1-phosphate adenylyltransferase | ATP + D-Glucose 1-phosphate + H+ → ADPglucose + Diphosphate | cytosol | 2.7.7.27 | - | -
Glycogen synthase (ADPGlc) | ADPglucose → ADP + Glycogen + H+ | cytosol | 2.4.1.21 | WP_089356447.1 or WP_089357478.1 | -

Subsystem: Glycolysis / Gluconeogenesis